MapMan bin: RNA processing > RNA surveillance > exosome complex > EXO9 core complex > component RRP43
Species: Avicennia marina
Database: MapMan bin assignment (PLAZA 5.0)
Identifier: 16.4.1.1.4
Parent bin: RNA processing > RNA surveillance > exosome complex > EXO9 core complex

Genes assigned to this bin (1):
- MSTRG.10813
